Selenocysteinyl-tRNA(Sec) biosynthesis in Pectobacterium fontis

Class: Aminoacyl-tRNA biosynthesis. Proteins placed by automatic annotation (unreviewed entries).

Sub-pathway: L-seryl-tRNA(Sec) from L-serine and tRNA(Sec)
Step 1 of 1: serine--tRNA ligase (EC 6.1.1.11). Genes: serS (OI69_09220, A0A7V8IJ50)
  tRNA(Sec) + L-serine + ATP = L-seryl-tRNA(Sec) + AMP + diphosphate + H(+) [RHEA:42580]
  tRNA(Ser) + L-serine + ATP = L-seryl-tRNA(Ser) + AMP + diphosphate + H(+) [RHEA:12292]
